Pentose phosphate pathway in Methylomicrobium buryatense 5G
Subsystem of EMBL GEMs Methylomicrobium buryatense 5G, a genome-scale metabolic model of Methylomicrobium buryatense 5G. It holds 14 reactions and 14 genes.
The model file names no subsystems; reactions are grouped by the subsystem or pathway that their identifiers have in BiGG, VMH, KEGG or MetaCyc, so a group may be only a fragment of its pathway.

1. Glucose 6-phosphate dehydrogenase, EC 1.1.1.49
   D-Glucose 6-phosphate + NADP+ <=> 6-phospho-D-glucono-1,5-lactone + H+ + NADPH  (cytosol)
   Genes: WP_017841495.1 or WP_017841635.1

2. 6-phosphogluconolactonase, EC 3.1.1.31
   6-phospho-D-glucono-1,5-lactone + H2O => 6-Phospho-D-gluconate + H+  (cytosol)
   Genes: WP_017841625.1

3. 6-phosphogluconate dehydratase, EC 4.2.1.12
   6-Phospho-D-gluconate => 2-Dehydro-3-deoxy-D-gluconate 6-phosphate + H2O  (cytosol)
   Genes: WP_017840337.1

4. 2-dehydro-3-deoxy-phosphogluconate aldolase, EC 4.1.2.55
   2-Dehydro-3-deoxy-D-gluconate 6-phosphate => Glyceraldehyde 3-phosphate + Pyruvate  (cytosol)
   Genes: WP_017840338.1

5. Transaldolase, EC 2.2.1.2
   Glyceraldehyde 3-phosphate + Sedoheptulose 7-phosphate <=> D-Erythrose 4-phosphate + D-Fructose 6-phosphate  (cytosol)
   Genes: WP_017841577.1

6. Sedoheptulose 1,7-bisphosphate D-glyceraldehyde-3-phosphate-lyase, EC 4.1.2.13
   Sedoheptulose 1,7-bisphosphate <=> Dihydroxyacetone phosphate + D-Erythrose 4-phosphate  (cytosol)
   Genes: WP_017841578.1 or WP_026130284.1

7. Transketolase, EC 2.2.1.1
   D-Erythrose 4-phosphate + D-Xylulose 5-phosphate <=> D-Fructose 6-phosphate + Glyceraldehyde 3-phosphate  (cytosol)
   Genes: WP_017840137.1 or WP_017841573.1

8. Transketolase, EC 2.2.1.1
   Alpha-D-Ribose 5-phosphate + D-Xylulose 5-phosphate <=> Glyceraldehyde 3-phosphate + Sedoheptulose 7-phosphate  (cytosol)
   Genes: WP_017840137.1 or WP_017841573.1

9. Phosphofructokinase (s7p), EC 2.7.1.11
   ATP + Sedoheptulose 7-phosphate => ADP + H+ + Sedoheptulose 1,7-bisphosphate  (cytosol)

10. Phosphogluconate dehydrogenase, EC 1.1.1.44
   6-Phospho-D-gluconate + NADP+ => CO2 + NADPH + D-Ribulose 5-phosphate  (cytosol)
   Genes: WP_026130272.1

11. Ribulose 5-phosphate 3-epimerase, EC 5.1.3.1
   D-Ribulose 5-phosphate <=> D-Xylulose 5-phosphate  (cytosol)
   Genes: WP_014150400.1

12. Ribose-5-phosphate isomerase, EC 5.3.1.6
   Alpha-D-Ribose 5-phosphate <=> D-Ribulose 5-phosphate  (cytosol)
   Genes: WP_017839043.1 or WP_017842217.1

13. Glucose 6 phosphate isomerase, EC 5.3.1.9
   D-Glucose 6-phosphate <=> Beta D glucose 6 phosphate  (cytosol)

14. Beta-D-Glucose-6-phosphate NADP+ 1-oxoreductase, EC 1.1.1.49
   NADP+ + Beta D glucose 6 phosphate => 6-phospho-D-glucono-1,5-lactone + H+ + NADPH  (cytosol)
   Genes: WP_017841635.1